A KEGG organism pathway
Organism: Parabacteroides sp. CT06 (Prokaryotes > Bacteria > Bacteroidota > Parabacteroides)
Projected from a reference pathway through KEGG orthologs, so not all of it need apply to this organism.

Reaction sequence 1
1. Phosphatidate => CDP-diacylglycerol. CTP + Phosphatidate <=> Diphosphate + CDP-diacylglycerol (R01799, EC 2.7.7.41). Catalysed by phosphatidate cytidylyltransferase: CI960_14370.
2. CDP-diacylglycerol => Phosphatidylserine. CDP-diacylglycerol + L-Serine <=> CMP + Phosphatidylserine (R01800, EC 2.7.8.8). Catalysed by CDP-diacylglycerol---serine O-phosphatidyltransferase: CI960_19045.
3. Phosphatidylserine => Phosphatidylethanolamine. Phosphatidylserine <=> Phosphatidylethanolamine + CO2 (R02055, EC 4.1.1.65). Catalysed by phosphatidylserine decarboxylase: CI960_19050.

Further reactions
* Choline phosphate => CDP-choline. CTP + Choline phosphate <=> Diphosphate + CDP-choline (R01890, EC 2.7.7.15). Catalysed by choline-phosphate cytidylyltransferase: CI960_04060.
* 1,2-Diacyl-sn-glycerol => Phosphatidate. ATP + 1,2-Diacyl-sn-glycerol <=> ADP + Phosphatidate (R02240, EC 2.7.1.107). Catalysed by diacylglycerol kinase (ATP): CI960_14875.
* Phosphatidylcholine => 1-Acyl-sn-glycero-3-phosphocholine. Phosphatidylcholine + H2O <=> 1-Acyl-sn-glycero-3-phosphocholine + Fatty acid (R01315, EC 3.1.1.4). Catalysed by phospholipase A1/A2: CI960_03480.
* Phosphatidylcholine => 2-Acyl-sn-glycero-3-phosphocholine. Phosphatidylcholine + H2O <=> 2-Acyl-sn-glycero-3-phosphocholine + Fatty acid (R01316, EC 3.1.1.32). Catalysed by phospholipase A1/A2: CI960_03480.
* sn-Glycero-3-phosphocholine => sn-Glycerol 3-phosphate + Choline. sn-Glycero-3-phosphocholine + H2O <=> Choline + sn-Glycerol 3-phosphate (R01030, EC 3.1.4.46). Catalysed by glycerophosphoryl diester phosphodiesterase: CI960_02775, CI960_13030.
* sn-Glycerol 3-phosphate <=> Glycerone phosphate. sn-Glycerol 3-phosphate + NAD+ <=> Glycerone phosphate + NADH + H+ (R00842, EC 1.1.1.94). Catalysed by glycerol-3-phosphate dehydrogenase (NAD(P)+): CI960_03850.
* 1-Acyl-sn-glycerol 3-phosphate => Phosphatidate. Phosphatidate + CoA <=> 1-Acyl-sn-glycerol 3-phosphate + Acyl-CoA (R02241, EC 2.3.1.51). Catalysed by 1-acyl-sn-glycerol-3-phosphate acyltransferase: CI960_17850.
* sn-Glycerol 3-phosphate <=> Glycerone phosphate. sn-Glycerol 3-phosphate + NADP+ <=> Glycerone phosphate + NADPH + H+ (R00844, EC 1.1.1.94). Catalysed by glycerol-3-phosphate dehydrogenase (NAD(P)+): CI960_03850.
* sn-Glycerol 3-phosphate <=> Glycerone phosphate. sn-Glycerol 3-phosphate + FAD <=> Glycerone phosphate + FADH2 (R00848, EC 1.1.5.3). Catalysed by glycerol-3-phosphate dehydrogenase: CI960_13345.
* sn-Glycerol 3-phosphate => CDP-glycerol. CTP + sn-Glycerol 3-phosphate <=> Diphosphate + CDP-glycerol (R00856, EC 2.7.7.39). Catalysed by glycerol-3-phosphate cytidylyltransferase: CI960_11255.
* Phosphatidylserine => 2-Acyl-sn-glycero-3-phosphoserine. Phosphatidylserine + H2O <=> 2-Acyl-sn-glycero-3-phosphoserine + Fatty acid (R04034, EC 3.1.1.32). Catalysed by phospholipase A1/A2: CI960_03480.
* Phosphatidylethanolamine => 1-Acyl-sn-glycero-3-phosphoethanolamine. Phosphatidylethanolamine + H2O <=> 1-Acyl-sn-glycero-3-phosphoethanolamine + Fatty acid (R02053, EC 3.1.1.4). Catalysed by phospholipase A1/A2: CI960_03480.
* sn-Glycero-3-phosphoethanolamine => Ethanolamine + sn-Glycerol 3-phosphate. sn-Glycero-3-phosphoethanolamine + H2O <=> Ethanolamine + sn-Glycerol 3-phosphate (R01470, EC 3.1.4.46). Catalysed by glycerophosphoryl diester phosphodiesterase: CI960_02775, CI960_13030.
* Phosphatidylethanolamine => 2-Acyl-sn-glycero-3-phosphoethanolamine. Phosphatidylethanolamine + H2O <=> 2-Acyl-sn-glycero-3-phosphoethanolamine + Fatty acid (R02054, EC 3.1.1.32). Catalysed by phospholipase A1/A2: CI960_03480.
* Phosphatidylglycerol => Cardiolipin. 2 Phosphatidylglycerol <=> Cardiolipin + Glycerol (R07390, EC 2.7.8.-). Catalysed by cardiolipin synthase A/B: cls (CI960_18750).

This pathway is Glycerophospholipid metabolism - Parabacteroides sp. CT06.
KEGG pathway parc00564
Class: Metabolism > Lipid metabolism

Modules complete in this genome
* Phosphatidylethanolamine (PE) biosynthesis, PA => PS => PE (M00093)
